Lipid IV(A) biosynthesis in Chryseobacterium rhizoplanae

Class: Glycolipid biosynthesis. Proteins placed by automatic annotation (unreviewed entries).

Sub-pathway: lipid IV(A) from (3R)-3-hydroxytetradecanoyl-[acyl-carrier-protein] and UDP-N-acetyl-alpha-D-glucosamine
Step 2 of 6: UDP-3-O-acyl-N-acetylglucosamine deacetylase (EC 3.5.1.108); 3-hydroxyacyl-[acyl-carrier-protein] dehydratase (EC 4.2.1.59). Genes: fabZ (SAMN06265171_10384, A0A521CJA2)
  a UDP-3-O-[(3R)-3-hydroxyacyl]-N-acetyl-alpha-D-glucosamine + H2O = a UDP-3-O-[(3R)-3-hydroxyacyl]-alpha-D-glucosamine + acetate [RHEA:67816]
  a (3R)-hydroxyacyl-[ACP] = a (2E)-enoyl-[ACP] + H2O [RHEA:13097]
Step 6 of 6: tetraacyldisaccharide 4'-kinase (EC 2.7.1.130). Genes: lpxK (SAMN06265171_11362, A0A521FBF6)
  a lipid A disaccharide + ATP = a lipid IVA + ADP + H(+) [RHEA:67840]
